L-leucine biosynthesis in Hymenobacter lapidiphilus

Class: Amino-acid biosynthesis. Proteins placed by automatic annotation (unreviewed entries).

Sub-pathway: L-leucine from 3-methyl-2-oxobutanoate
Step 4 of 4: branched-chain-amino-acid transaminase (EC 2.6.1.42). Genes: HW554_01710 (A0A7Y7U3Z8)
  L-valine + 2-oxoglutarate = 3-methyl-2-oxobutanoate + L-glutamate [RHEA:24813]
  L-isoleucine + 2-oxoglutarate = (S)-3-methyl-2-oxopentanoate + L-glutamate [RHEA:24801]
  L-leucine + 2-oxoglutarate = 4-methyl-2-oxopentanoate + L-glutamate [RHEA:18321]
